Organism: Arenaria interpres. Proteins placed by automatic annotation (unreviewed entries).

Sub-pathway: UMP from uridine
Step 1 of 1: uridine/cytidine kinase (EC 2.7.1.48). Genes: Uck2 (AREINT_R07304, A0A7L0HMY7)
  uridine + ATP = UMP + ADP + H(+) [RHEA:16825]
  cytidine + ATP = CMP + ADP + H(+) [RHEA:24674]
Step 1 of 1: uridine/cytidine kinase (EC 2.7.1.48). Genes: Uck1 (AREINT_R12437, A0A7L0HGI7), Uckl1 (AREINT_R06358, A0A7L0HQY3)
  cytidine + ATP = CMP + ADP + H(+) [RHEA:24674]
  uridine + ATP = UMP + ADP + H(+) [RHEA:16825]

Sub-pathway: uracil from uridine (phosphorylase route)
Step 1 of 1: uridine phosphorylase (EC 2.4.2.3); pyrimidine-nucleoside phosphorylase (EC 2.4.2.2). Genes: Upp1 (AREINT_R12410, A0A7L0I4H0), Upp2 (AREINT_R13919, A0A7L0I4M6)
  uridine + phosphate = alpha-D-ribose 1-phosphate + uracil [RHEA:24388]

Pathway: UMP biosynthesis via salvage pathway (pyrimidine metabolism) in Arenaria interpres.
